Organism: Arabidopsis thaliana
Source: MapMan bin assignment (Mercator4 X4, Ensembl Plants 39)

P24-beta regulator (1):
AT3G22845

P24-delta regulator (7):
AT2G03040, AT1G69460, AT3G10780, AT3G29070, AT1G57620, AT2G03290, AT1G14010

ERD2 K/HDEL-signature receptor (1):
ERD2

MapMan bin: Vesicle trafficking > Coat protein I (COPI) coatomer machinery > trafficking regulation
Identifier: 22.3.5
Parent bin: Vesicle trafficking > Coat protein I (COPI) coatomer machinery
Child terms with annotated genes: Vesicle trafficking > Coat protein I (COPI) coatomer machinery > trafficking regulation > p24-beta regulator protein (1); Vesicle trafficking > Coat protein I (COPI) coatomer machinery > trafficking regulation > p24-delta regulator protein (7); Vesicle trafficking > Coat protein I (COPI) coatomer machinery > trafficking regulation > ERD2 K/HDEL-signature receptor (1)
